# Protein modification > glycosylation > O-linked glycosylation > serine/threonine O-linked glycosylation

Organism: Avicennia marina
Source: MapMan bin assignment (PLAZA 5.0)

Protein modification > glycosylation > O-linked glycosylation > serine/threonine O-linked glycosylation > O-fucosyltransferase (SPY) (1):
- MSTRG.19276

Protein modification > glycosylation > O-linked glycosylation > serine/threonine O-linked glycosylation > N-acetylglucosamine transferase (SEC) (2):
- MSTRG.4272
- MSTRG.9774

Protein modification > glycosylation > O-linked glycosylation > serine/threonine O-linked glycosylation > O-fucosyltransferase (OFT1) (2):
- MSTRG.14817
- MSTRG.16334

Identifier: 18.1.2.2
Parent bin: Protein modification > glycosylation > O-linked glycosylation
Child terms with annotated genes: Protein modification > glycosylation > O-linked glycosylation > serine/threonine O-linked glycosylation > O-fucosyltransferase (SPY) (1); Protein modification > glycosylation > O-linked glycosylation > serine/threonine O-linked glycosylation > N-acetylglucosamine transferase (SEC) (2); Protein modification > glycosylation > O-linked glycosylation > serine/threonine O-linked glycosylation > O-fucosyltransferase (OFT1) (2)
